D-Amino acid metabolism - Sulfitobacter dubius
KEGG pathway sdub00470
Organism: Sulfitobacter dubius (Prokaryotes > Bacteria > Alphaproteobacteria > Sulfitobacter)
Genes are placed on KEGG's reference pathway by orthology. The organism may not use every step.
Only part of this genome's gene assignments is listed here.
Class: Metabolism > Metabolism of other amino acids

[Reactions]
- 2,5-Dioxopentanoate => 2-Oxoglutarate. 2,5-Dioxopentanoate + NADP+ + H2O <=> 2-Oxoglutarate + NADPH + H+ (R00264, EC 1.2.1.26). Catalysed by 2,5-dioxopentanoate dehydrogenase: R1T39_16190, R1T39_17470.
- D-Arginine => 5-Guanidino-2-oxopentanoate. D-Arginine + Acceptor + H2O <=> 5-Guanidino-2-oxopentanoate + Ammonia + Reduced acceptor (R11018, EC 1.4.99.6). Catalysed by D-arginine dehydrogenase: R1T39_10300.
- D-Ornithine <=> 5-Amino-2-oxopentanoic acid. D-Ornithine + 2-Oxo acid <=> 5-Amino-2-oxopentanoic acid + D-Amino acid (R02459, EC 2.6.1.21). Catalysed by D-alanine transaminase: R1T39_09435.
- D-Arginine <=> 5-Guanidino-2-oxopentanoate. D-Arginine + 2-Oxo acid <=> 5-Guanidino-2-oxopentanoate + D-Amino acid (R02924, EC 2.6.1.21). Catalysed by D-alanine transaminase: R1T39_09435.
- L-Alanine <=> D-Alanine (R00401, EC 5.1.1.1). Catalysed by alanine racemase: alr (R1T39_02075).
- D-Alanine <=> Pyruvate. D-Alanine + 2-Oxoglutarate <=> Pyruvate + D-Glutamate (R01148, EC 2.6.1.21). Catalysed by D-alanine transaminase: R1T39_09435.
- D-Alanine => D-Alanyl-D-alanine. ATP + 2 D-Alanine <=> ADP + Orthophosphate + D-Alanyl-D-alanine (R01150, EC 6.3.2.4). Catalysed by D-alanine-D-alanine ligase: R1T39_05700.
- D-Alanine <=> Pyruvate. D-Amino acid + Pyruvate <=> 2-Oxo acid + D-Alanine (R01344, EC 2.6.1.21). Catalysed by D-alanine transaminase: R1T39_09435.
- D-Glutamine => D-Glutamate. D-Glutamine + H2O <=> D-Glutamate + Ammonia (R01579, EC 3.5.1.2). Catalysed by glutaminase: R1T39_05755; phosphoribosylformylglycinamidine synthase subunit PurQ / glutaminase: purQ (R1T39_02855).
- D-Glutamate => UDP-N-acetylmuramoyl-L-alanyl-D-glutamate. ATP + UDP-N-acetylmuramoyl-L-alanine + D-Glutamate <=> ADP + Orthophosphate + UDP-N-acetylmuramoyl-L-alanyl-D-glutamate (R02783, EC 6.3.2.9). Catalysed by UDP-N-acetylmuramoylalanine--D-glutamate ligase: murD (R1T39_05750).
- D-Glutamate => N-Acetyl-D-glutamate. D-Glutamate + Acetyl-CoA <=> N-Acetyl-D-glutamate + CoA (R13096, EC 2.3.1.-). Catalysed by D-glutamate N-acetyltransferase: dgcN (R1T39_09445).
- N-Acetyl-D-glutamate <=> N-Acetyl-L-glutamate (R13097, EC 5.1.1.25). Catalysed by L-Ala-D/L-Glu epimerase / N-acetyl-D-glutamate racemase: dgcA (R1T39_09440).
- L-Glutamate <=> D-Glutamate (R00260, EC 5.1.1.3). Catalysed by glutamate racemase: murI (R1T39_02170).
- D-Phenylalanine <=> Phenylpyruvate. D-Phenylalanine + 2-Oxoglutarate <=> Phenylpyruvate + D-Glutamate (R01582, EC 2.6.1.21). Catalysed by D-alanine transaminase: R1T39_09435.
- LL-2,6-Diaminoheptanedioate <=> meso-2,6-Diaminoheptanedioate (R02735, EC 5.1.1.7). Catalysed by diaminopimelate epimerase: dapF (R1T39_11390).
- meso-2,6-Diaminoheptanedioate => L-Lysine. meso-2,6-Diaminoheptanedioate <=> L-Lysine + CO2 (R00451, EC 4.1.1.20). Catalysed by diaminopimelate decarboxylase: lysA (R1T39_14705).
- D-Lysine => 6-Amino-2-oxohexanoate. D-Lysine + 2-Oxo acid <=> 6-Amino-2-oxohexanoate + D-Amino acid (R02851, EC 2.6.1.21). Catalysed by D-alanine transaminase: R1T39_09435.
